Organism: Glycine max
Source: MapMan bin assignment (PLAZA 5.0)

Genes assigned to this bin (7):
LOC100815773 LOC106796585 LOC100795875 LOC100815731 LOC100806783 LOC100799708 LOC100820359

MapMan bin: External stimuli response > temperature > cold response > cold-responsive mRNA chaperone (CSD)
Identifier: 26.4.3.2
Parent bin: External stimuli response > temperature > cold response
